CTP biosynthesis via salvage pathway in Pantoea alhagi

Class: Pyrimidine metabolism. Proteins placed by automatic annotation (unreviewed entries).

Sub-pathway: CTP from cytidine
Step 1 of 3: uridine/cytidine kinase (EC 2.7.1.48). Genes: udk (B1H58_14465, A0A1W6B7P8)
  cytidine + ATP = CMP + ADP + H(+) [RHEA:24674]
  uridine + ATP = UMP + ADP + H(+) [RHEA:16825]
